71388.4 (emmamglass/ProbioticsAndWomensHealth): Lipopolysaccharide biosynthesis
Organism: Vibrio halioticoli
21 reactions and 23 genes.
The model file names no subsystems; reactions are grouped by the subsystem or pathway that their identifiers have in BiGG, VMH, KEGG or MetaCyc, so a group may be only a fragment of its pathway.
Identifiers like vbr:A6E01_05320 are KEGG genes, often of other species, which seem to stand in for this genome's matching genes.

1. Udp-2,3-Diacylglucosamine Pyrophosphatase, EC 3.6.1.54
   H2O + UDP-2,3-bis(3-hydroxytetradecanoyl)glucosamine => 2 H+ + UMP + Lipid X  (cytosol)
   Genes: vbr:A6E01_05320

2. Udp-2,3-Bis(3-Hydroxytetradecanoyl)Glucosamine:2,3-Bis-(3-Hydroxytetradecanoyl)-Alpha-D-Glucosaminyl-1-Phosphate 2,3-Bis(3-Hydroxytetradecanoyl)-Glucosaminyltransferase, EC 2.4.1.182
   UDP-2,3-bis(3-hydroxytetradecanoyl)glucosamine + Lipid X <=> Lipid A disaccharide + UDP  (cytosol)
   Genes: vbr:A6E01_09660

3. Lipid-A 4'-Kinase, EC 2.7.1.130
   ATP + Lipid A disaccharide <=> ADP + H+ + Lipid IV(A)  (cytosol)
   Genes: vbr:A6E01_05030 or net:Neut_2110

4. Cmp-3-Deoxy-D-Manno-Oct-2-Ulosonate:Lipid Iva 3-Deoxy-D-Manno-Oct-2-Ulosonate Transferase, EC 2.4.99.12
   Lipid IV(A) + CMP-KDO <=> KDO-lipid IV(A) + CMP + H+  (cytosol)
   Genes: hor:Hore_18890 or vbr:A6E01_00865

5. Cmp-3-Deoxy-D-Manno-Oct-2-Ulosonate:(Kdo)-Lipid Iva 3-Deoxy-D-Manno-Oct-2-Ulosonate Transferase, EC 2.4.99.13
   KDO-lipid IV(A) + CMP-KDO <=> kdo2-lipid iva + CMP + H+  (cytosol)
   Genes: hor:Hore_18890 or vbr:A6E01_00865

6. LAUROYLACYLTRAN-RXN, EC 2.3.1.-, 2.3.1.241
   kdo2-lipid iva + Dodecanoyl-ACP <=> Lauroyl-KDO2-lipid IV(A) + ACP  (cytosol)
   Genes: vbr:A6E01_12385 or vbr:A6E01_12380

7. Endotoxin Synthesis (myristoyl transferase), EC 2.3.1.-
   kdo2-lipid a + ACP <=> Lauroyl-KDO2-lipid IV(A) + Myristoyl-ACP  (cytosol)
   Genes: vbr:A6E01_00935 or btrh:F543_17070

8. (3R)-3-Hydroxymyristoyl-[Acyl-Carrier Protein]:Udp-3-O-[(3R)-3-Hydroxymyristoyl]-Alpha-D-Glucosamine N-Acetyltransferase, EC 2.3.1.191
   UDP-2,3-bis(3-hydroxytetradecanoyl)glucosamine + ACP <=> UDP-3-O-(beta-hydroxymyristoyl)-D-glucosamine + HMA  (cytosol)
   Genes: vbr:A6E01_09675

9. LpxC deacetylase, EC 3.5.1.108
   UDP-3-O-(beta-hydroxymyristoyl)-N-acetylglucosamine + H2O <=> UDP-3-O-(beta-hydroxymyristoyl)-D-glucosamine + Acetate  (cytosol)
   Genes: vbr:A6E01_02115

10. (R)-3-Hydroxytetradecanoly-[Acyl-Carrier-Protein]:Udp-N-Acetyl-Glucosamine 3-O-(3-Hydroxytetradecanoyl)Transferase, EC 2.3.1.129
   UDP-N-acetylglucosamine + H+ + HMA <=> UDP-3-O-(beta-hydroxymyristoyl)-N-acetylglucosamine + ACP  (cytosol)
   Genes: vpf:M634_03015 or vbr:A6E01_09665

11. Atp:(Kdo)-Lipid Iva 3-Deoxy-Alpha-D-Manno-Oct-2-Ulopyranose 4-Phosphotransferase, EC 2.7.1.166
   ATP + KDO-lipid IV(A) <=> 4-O-Phospho-alpha-Kdo-(2->6)-lipid IVA + ADP + H+  (cytosol)
   Genes: vbr:A6E01_00860

12. sedoheptulose 7-phosphate isomerase, EC 5.3.1.28
   Sedoheptulose7-phosphate <=> D-Glycero-D-manno-heptose7-phosphate  (cytosol)
   Genes: vfl:AL536_09275 or tor:R615_13205

13. D-glycero-D-manno-heptose 7-phosphate kinase, EC 2.7.1.167
   ATP + D-Glycero-D-manno-heptose7-phosphate <=> D-Glycero-D-manno-heptose1-7-bisphosphate + ADP + H+  (cytosol)
   Genes: vbr:A6E01_01925

14. D-Glycero-Beta-D-Manno-Heptose 1,7-Bisphosphate 7-Phosphohydrolase, EC 3.1.3.82
   H2O + D-Glycero-D-manno-heptose1-7-bisphosphate <=> Phosphate + D-Glycero-D-manno-heptose1-phosphate  (cytosol)
   Genes: vbr:A6E01_03240

15. D-glycero-D-manno-hepose 1-phosphate adenyltransferase, EC 2.7.7.70
   D-Glycero-D-manno-heptose1-phosphate + ATP => ADP-D-glycero-D-manno-heptose + PPi  (cytosol)
   Genes: vbr:A6E01_01925

16. ADP-D-glycero-D-manno-heptose 6-epimerase, EC 5.1.3.20
   ADP-D-glycero-D-manno-heptose <=> ADP-L-glycero-D-manno-heptose  (cytosol)
   Genes: vbr:A6E01_00940

17. D-glycero-alpha-D-manno-heptose 7-phosphate aldose-ketose-isomerase, EC 5.3.1.28
   Sedoheptulose7-phosphate <=> (5R)-5-[(1R)-1-hydroxy-2-(phosphonatooxy)ethyl]-alpha-D-lyxopyranose  (cytosol)
   Genes: vfl:AL536_09275 or tor:R615_13205

18. 2-Dehydro-3-deoxy-D-octonate-8-phosphate, EC 2.5.1.55, 4.1.2.16
   D-Arabinose5-phosphate + H2O + Phosphoenolpyruvate => 3-Deoxy-D-manno-octulosonate8-phosphate + Phosphate  (cytosol)
   Genes: vbr:A6E01_03495

19. 3-Deoxy-Manno-Octulosonate-8-Phosphatase, EC 3.1.3.45
   H2O + 3-Deoxy-D-manno-octulosonate8-phosphate => Phosphate + KDO  (cytosol)
   Genes: vbr:A6E01_11425

20. CTP:3-deoxy-D-manno-octulosonate cytidylyltransferase, EC 2.7.7.38
   CTP + KDO => CMP-KDO + PPi + H+  (cytosol)
   Genes: vbr:A6E01_05040

21. D-Glycero-Alpha-D-Manno-Heptose 1,7-Bisphosphate 7-Phosphohydrolase, EC 3.1.3.83
   (5R)-5-[(1R)-1-hydroxy-2-(phosphonatooxy)ethyl]-1-O-phosphonato-alpha-D-lyxopyranose + H2O <=> 1-O-phosphonato-D-glycero-alpha-D-manno-heptopyranose + Phosphate  (cytosol)
   Genes: vbr:A6E01_03240